Organism: Oryza sativa Kitaake
Source: MapMan bin assignment (PLAZA 5.0)

Genes assigned to this bin (1):
- OsKitaake01g280900

MapMan bin: Photosynthesis > photorespiration > glycerate kinase
Identifier: 1.3.7
Parent bin: Photosynthesis > photorespiration
